Peptidoglycan biosynthesis in Adhaeribacter arboris

Class: Cell wall biogenesis. Proteins placed by automatic annotation (unreviewed entries).

Member: D-alanine--D-alanine ligase (EC 6.3.2.4). Genes: ddl (AHMF7605_01370, A0A2T2Y9V1)
  2 D-alanine + ATP = D-alanyl-D-alanine + ADP + phosphate + H(+) [RHEA:11224]
Member: UDP-N-acetylmuramate dehydrogenase (EC 1.3.1.98). Genes: murB (AHMF7605_12160, A0A2T2YFE6)
  UDP-N-acetyl-alpha-D-muramate + NADP(+) = UDP-N-acetyl-3-O-(1-carboxyvinyl)-alpha-D-glucosamine + NADPH + H(+) [RHEA:12248]
Member: glutamate racemase (EC 5.1.1.3). Genes: murI (AHMF7605_13960, A0A2T2YG91)
  L-glutamate = D-glutamate [RHEA:12813]
Member: UDP-N-acetylmuramoyl-L-alanine--D-glutamate ligase (EC 6.3.2.9). Genes: murD (AHMF7605_01185, A0A2T2Y9M9)
  UDP-N-acetyl-alpha-D-muramoyl-L-alanine + D-glutamate + ATP = UDP-N-acetyl-alpha-D-muramoyl-L-alanyl-D-glutamate + ADP + phosphate + H(+) [RHEA:16429]
Member: UDP-N-acetylglucosamine 1-carboxyvinyltransferase (EC 2.5.1.7). Genes: murA (AHMF7605_24560, A0A2T2YLP6)
  phosphoenolpyruvate + UDP-N-acetyl-alpha-D-glucosamine = UDP-N-acetyl-3-O-(1-carboxyvinyl)-alpha-D-glucosamine + phosphate [RHEA:18681]
Member: UDP-N-acetylmuramate--L-alanine ligase (EC 6.3.2.8). Genes: murC (AHMF7605_01200, A0A2T2Y9P3)
  UDP-N-acetyl-alpha-D-muramate + L-alanine + ATP = UDP-N-acetyl-alpha-D-muramoyl-L-alanine + ADP + phosphate + H(+) [RHEA:23372]
Member: UDP-N-acetylmuramoyl-L-alanyl-D-glutamate--2,6-diaminopimelate ligase (EC 6.3.2.13). Genes: murE (AHMF7605_01175, A0A2T2Y9N7)
  UDP-N-acetyl-alpha-D-muramoyl-L-alanyl-D-glutamate + meso-2,6-diaminopimelate + ATP = UDP-N-acetyl-alpha-D-muramoyl-L-alanyl-gamma-D-glutamyl-meso-2,6-diaminopimelate + ADP + phosphate + H(+) [RHEA:23676]
Member: peptidoglycan glycosyltransferase (EC 2.4.99.28). Genes: mtgA (AHMF7605_05560, A0A2T2YBY4)
  [GlcNAc-(1->4)-Mur2Ac(oyl-L-Ala-gamma-D-Glu-L-Lys-D-Ala-D-Ala)](n)-di-trans,octa-cis-undecaprenyl diphosphate + beta-D-GlcNAc-(1->4)-Mur2Ac(oyl-L-Ala-gamma-D-Glu-L-Lys-D-Ala-D-Ala)-di-trans,octa-cis-undecaprenyl diphosphate = [GlcNAc-(1->4)-Mur2Ac(oyl-L-Ala-gamma-D-Glu-L-Lys-D-Ala-D-Ala)](n+1)-di-trans,octa-cis-undecaprenyl diphosphate + di-trans,octa-cis-undecaprenyl diphosphate + H(+) [RHEA:23708]
Member: UDP-N-acetylmuramoyl-tripeptide--D-alanyl-D-alanine ligase (EC 6.3.2.10). Genes: murF (AHMF7605_21065, A0A2T2YJZ3)
  D-alanyl-D-alanine + UDP-N-acetyl-alpha-D-muramoyl-L-alanyl-gamma-D-glutamyl-meso-2,6-diaminopimelate + ATP = UDP-N-acetyl-alpha-D-muramoyl-L-alanyl-gamma-D-glutamyl-meso-2,6-diaminopimeloyl-D-alanyl-D-alanine + ADP + phosphate + H(+) [RHEA:28374]
Member: phospho-N-acetylmuramoyl-pentapeptide-transferase (EC 2.7.8.13). Genes: mraY (AHMF7605_01180, A0A2T2Y9N3)
  UDP-N-acetyl-alpha-D-muramoyl-L-alanyl-gamma-D-glutamyl-meso-2,6-diaminopimeloyl-D-alanyl-D-alanine + di-trans,octa-cis-undecaprenyl phosphate = di-trans,octa-cis-undecaprenyl diphospho-N-acetyl-alpha-D-muramoyl-L-alanyl-D-glutamyl-meso-2,6-diaminopimeloyl-D-alanyl-D-alanine + UMP [RHEA:28386]
Member: undecaprenyldiphospho-muramoylpentapeptide beta-N-acetylglucosaminyltransferase (EC 2.4.1.227). Genes: murG (AHMF7605_01195, A0A2T2Y9Q5)
  di-trans,octa-cis-undecaprenyl diphospho-N-acetyl-alpha-D-muramoyl-L-alanyl-D-glutamyl-meso-2,6-diaminopimeloyl-D-alanyl-D-alanine + UDP-N-acetyl-alpha-D-glucosamine = di-trans,octa-cis-undecaprenyl diphospho-[N-acetyl-alpha-D-glucosaminyl-(1->4)]-N-acetyl-alpha-D-muramoyl-L-alanyl-D-glutamyl-meso-2,6-diaminopimeloyl-D-alanyl-D-alanine + UDP + H(+) [RHEA:31227]
Other members. Genes: AHMF7605_05190 (A0A2T2YBR6)
